Organism: Geothermobacter hydrogeniphilus. Proteins placed by automatic annotation (unreviewed entries).

Sub-pathway: IMP from 5-formamido-1-(5-phospho-D-ribosyl)imidazole-4-carboxamide
Step 1 of 1: IMP cyclohydrolase (EC 3.5.4.10); phosphoribosylaminoimidazolecarboxamide formyltransferase (EC 2.1.2.3). Genes: purH (B5V00_03860, A0A1X0YB27)
  IMP + H2O = 5-formamido-1-(5-phospho-D-ribosyl)imidazole-4-carboxamide [RHEA:18445]
  (6R)-10-formyltetrahydrofolate + 5-amino-1-(5-phospho-beta-D-ribosyl)imidazole-4-carboxamide = 5-formamido-1-(5-phospho-D-ribosyl)imidazole-4-carboxamide + (6S)-5,6,7,8-tetrahydrofolate [RHEA:22192]

Sub-pathway: N(1)-(5-phospho-D-ribosyl)glycinamide from 5-phospho-alpha-D-ribose 1-diphosphate
Step 1 of 2: amidophosphoribosyltransferase (EC 2.4.2.14). Genes: purF (B5V00_16050, A0A1X0XLC5)
  5-phospho-beta-D-ribosylamine + L-glutamate + diphosphate = 5-phospho-alpha-D-ribose 1-diphosphate + L-glutamine + H2O [RHEA:14905]
Step 2 of 2: phosphoribosylamine--glycine ligase (EC 6.3.4.13). Genes: purD (B5V00_03865, A0A1X0YB53)
  5-phospho-beta-D-ribosylamine + glycine + ATP = N(1)-(5-phospho-beta-D-ribosyl)glycinamide + ADP + phosphate + H(+) [RHEA:17453]

Sub-pathway: N(2)-formyl-N(1)-(5-phospho-D-ribosyl)glycinamide from N(1)-(5-phospho-D-ribosyl)glycinamide (10-formyl THF route)
Step 1 of 1: phosphoribosylglycinamide formyltransferase 1 (EC 2.1.2.2). Genes: purN (B5V00_00020, A0A1X0YDK1)
  N(1)-(5-phospho-beta-D-ribosyl)glycinamide + (6R)-10-formyltetrahydrofolate = N(2)-formyl-N(1)-(5-phospho-beta-D-ribosyl)glycinamide + (6S)-5,6,7,8-tetrahydrofolate + H(+) [RHEA:15053]

Sub-pathway: 5-amino-1-(5-phospho-D-ribosyl)imidazole from N(2)-formyl-N(1)-(5-phospho-D-ribosyl)glycinamide
Step 1 of 2: phosphoribosylformylglycinamidine synthase (EC 6.3.5.3). Genes: purL (B5V00_16040, A0A1X0XLA2)
  N(2)-formyl-N(1)-(5-phospho-beta-D-ribosyl)glycinamide + L-glutamine + ATP + H2O = 2-formamido-N(1)-(5-O-phospho-beta-D-ribosyl)acetamidine + L-glutamate + ADP + phosphate + H(+) [RHEA:17129]
Step 2 of 2: phosphoribosylformylglycinamidine cyclo-ligase (EC 6.3.3.1). Genes: purM (B5V00_00025, A0A1X0YET4)
  2-formamido-N(1)-(5-O-phospho-beta-D-ribosyl)acetamidine + ATP = 5-amino-1-(5-phospho-beta-D-ribosyl)imidazole + ADP + phosphate + H(+) [RHEA:23032]

Sub-pathway: 5-amino-1-(5-phospho-D-ribosyl)imidazole-4-carboxylate from 5-amino-1-(5-phospho-D-ribosyl)imidazole (N5-CAIR route)
Step 2 of 2: 5-(carboxyamino)imidazole ribonucleotide mutase (EC 5.4.99.18). Genes: purE (B5V00_03870, A0A1X0YBE9)
  5-carboxyamino-1-(5-phospho-D-ribosyl)imidazole + H(+) = 5-amino-1-(5-phospho-D-ribosyl)imidazole-4-carboxylate [RHEA:13193]

Sub-pathway: 5-amino-1-(5-phospho-D-ribosyl)imidazole-4-carboxamide from 5-amino-1-(5-phospho-D-ribosyl)imidazole-4-carboxylate
Step 1 of 2: phosphoribosylaminoimidazolesuccinocarboxamide synthase (EC 6.3.2.6). Genes: purC (B5V00_02765, A0A1X0YCP8)
  5-amino-1-(5-phospho-D-ribosyl)imidazole-4-carboxylate + L-aspartate + ATP = (2S)-2-[5-amino-1-(5-phospho-beta-D-ribosyl)imidazole-4-carboxamido]succinate + ADP + phosphate + 2 H(+) [RHEA:22628]
Step 2 of 2: adenylosuccinate lyase (EC 4.3.2.2). Genes: B5V00_16035 (A0A1X0XLI0)
  (2S)-2-[5-amino-1-(5-phospho-beta-D-ribosyl)imidazole-4-carboxamido]succinate = 5-amino-1-(5-phospho-beta-D-ribosyl)imidazole-4-carboxamide + fumarate [RHEA:23920]
  N(6)-(1,2-dicarboxyethyl)-AMP = fumarate + AMP [RHEA:16853]

Pathway: IMP biosynthesis via de novo pathway (purine metabolism) in Geothermobacter hydrogeniphilus.
